One subsystem of Gut microbiome atlas model msp_0451, a genome-scale metabolic model of unclassified Ruminococcus (metagenomic species pangenome msp_0451): 10 reactions.
The model file names no subsystems; reactions are grouped by the subsystem or pathway that their identifiers have in BiGG, VMH, KEGG or MetaCyc, so a group may be only a fragment of its pathway.

1. GTP 7,8-8,9-dihydrolase (pyrophosphate-forming), EC 3.5.4.25
   3 H2O + GTP -> PPi + Formate + H+ + 2,5-Diamino-6-(5'-phosphoribosylamino)-4-pyrimidineone  (cytosol)

2. 2,5-Diamino-6-hydroxy-4-(5-phosphoribosylamino)-pyrimidine, EC 3.5.4.26
   H2O + H+ + 2,5-Diamino-6-(5'-phosphoribosylamino)-4-pyrimidineone -> NH3 + 5-Amino-6--5-phosphoribosylaminouracil  (cytosol)

3. 5-amino-6-(5-phosphoribitylamino)uracil:NADP+ 1'-oxidoreductase, EC 1.1.1.193
   NADPH + H+ + 5-Amino-6--5-phosphoribosylaminouracil -> NADP + 5-Amino-6--5-phosphoribitylaminouracil  (cytosol)

4. pyrimidine phosphatase, EC 3.1.3.-
   H2O + 5-Amino-6--5-phosphoribitylaminouracil -> Phosphate + H+ + 4--1-D-Ribitylamino-5-aminouracil  (cytosol)

5. 6,7-Dimethyl-8-(1-D-ribityl)lumazine:6,7-dimethyl-8-(1-D-ribityl), EC 2.5.1.9
   4--1-D-Ribitylamino-5-aminouracil + 3-4-dihydroxy-2-butanone4-phosphate <-> 2 H2O + Phosphate + H+ + 6-7-Dimethyl-8--1-D-ribityllumazine  (cytosol)

6. 6,7-Dimethyl-8-(1-D-ribityl)lumazine:6,7-dimethyl-8-(1-D-ribityl), EC 2.5.1.9
   2 6-7-Dimethyl-8--1-D-ribityllumazine -> Riboflavin + 4--1-D-Ribitylamino-5-aminouracil  (cytosol)

7. ATP:riboflavin 5'-phosphotransferase, EC 2.7.1.26
   ATP + Riboflavin -> ADP + FMN  (cytosol)

8. ATP:FMN adenylyltransferase, EC 2.7.7.2
   ATP + FMN -> PPi + FAD  (cytosol)

9. Riboflavin-5-phosphate phosphohydrolase (acid optimum), EC 3.1.3.2
   H2O + FMN -> Phosphate + H+ + Riboflavin  (cytosol)

10. 3,4-Dihydroxy-2-butanone 4-phosphate synthase, EC 4.1.99.12
   D-Ribulose5-phosphate -> Formate + H+ + 3-4-dihydroxy-2-butanone4-phosphate  (cytosol)

Subsystem: Riboflavin metabolism